Lysine biosynthesis in Spongiibacterium flavum DSM 22638
Subsystem of EMBL GEMs Spongiibacterium flavum DSM 22638, a genome-scale metabolic model of Spongiibacterium flavum DSM 22638. It holds 4 reactions and 3 genes.
The model file names no subsystems; reactions are grouped by the subsystem or pathway that their identifiers have in BiGG, VMH, KEGG or MetaCyc, so a group may be only a fragment of its pathway.

- 2,3-Dihydrodipicolinate + H+ + Nicotinamide adenine dinucleotide - reduced ⇌ Nicotinamide adenine dinucleotide + 2,3,4,5-Tetrahydrodipicolinate in the cytosol. Dihydrodipicolinate reductase (NADH) reversible (EC 1.3.1.26), encoded by WP_073176095.1.
- Acetyl-CoA + H2O + 2,3,4,5-Tetrahydrodipicolinate → Coenzyme A + N-Acetyl-L-2-amino-6-oxopimelate in the cytosol. L-2,3,4,5-tetrahydrodipicolinate N2-acetyltransferase (EC 2.3.1.89), encoded by WP_073179291.1.
- L-Glutamate + N-Acetyl-L-2-amino-6-oxopimelate ⇌ 2-Oxoglutarate + N6-Acetyl-LL-2,6-diaminoheptanedioate in the cytosol. E N-acetyl-L,L-diaminopimelate aminotransferase (EC 2.6.1.-), encoded by WP_073176047.1.
- H2O + N6-Acetyl-LL-2,6-diaminoheptanedioate ⇌ LL-2,6-Diaminoheptanedioate + Acetate in the cytosol. N-acetyl-L,L-diaminopimelate deacetylase (EC 3.5.1.47), no gene assigned.